Selenocompound metabolism - Methanosarcina thermophila TM-1
KEGG pathway mthr00450
Organism: Methanosarcina thermophila TM-1 (Prokaryotes > Archaea > Methanobacteriota > Methanosarcina)
Derived from the reference map by orthology, which does not show that the pathway is active here.
Class: Metabolism > Metabolism of other amino acids

Reactions:
  L-Selenocysteine => L-Alanine + Hydrogen selenide. L-Selenocysteine + Reduced acceptor <=> Hydrogen selenide + L-Alanine + Acceptor (R03599, EC 4.4.1.16). Catalysed by cysteine desulfurase / selenocysteine lyase: MSTHT_0328, MSTHT_2048.
  Selenohomocysteine => L-Selenomethionine. Selenohomocysteine + 5-Methyltetrahydropteroyltri-L-glutamate <=> L-Selenomethionine + Tetrahydropteroyltri-L-glutamate (R09365, EC 2.1.1.14). Catalysed by 5-methyltetrahydropteroyltriglutamate--homocysteine methyltransferase: MSTHT_0423, MSTHT_1853, MSTHT_1854.
  L-Selenomethionine => Selenomethionyl-tRNA(Met). ATP + L-Selenomethionine + tRNA(Met) <=> AMP + Diphosphate + Selenomethionyl-tRNA(Met) (R04773, EC 6.1.1.10). Catalysed by methionyl-tRNA synthetase: MSTHT_1487.
  Selenite => Hydrogen selenide. Hydrogen selenide + 3 NADP+ + 3 H2O <=> Selenite + 3 NADPH + 5 H+ (R03596, EC 1.8.1.9). Catalysed by thioredoxin reductase (NADPH): MSTHT_0851.
  Methylselenic acid => Methaneselenol. 2 NADPH + 2 H+ + Methylselenic acid <=> 2 NADP+ + 2 H2O + Methaneselenol (R09372, EC 1.8.1.9). Catalysed by thioredoxin reductase (NADPH): MSTHT_0851.
